glycerophosphodiester degradation

Organism: Nelumbo nucifera
Source: SacredlotusCyc enzyme list, placed on PMN pathways by enzyme name (computationally predicted pathway/genome database)

Steps:
1. an sn-glycerol 3-phosphate + H2O => an alcohol + sn-glycerol 3-phosphate + H+ (EC 3.1.4.46; GLYCPDIESTER-RXN)
   enzyme: glycerophosphoryl diester phosphodiesterase, encoded by LOC104586202, LOC104599310, LOC104592800, LOC104593965, LOC104601665, LOC104594180, LOC104594181, LOC104594424, LOC104606556, LOC104591797, LOC104597936
2. an electron-transfer quinone + sn-glycerol 3-phosphate [in] => an electron-transfer quinol + glycerone phosphate [in] (EC 1.1.5.3; RXN-15745; location: inner membrane (sensu Gram-negative Bacteria))
   no enzyme is linked to this step in the database

Genes (11): LOC104586202, LOC104599310, LOC104592800, LOC104593965, LOC104601665, LOC104594180, LOC104594181, LOC104594424, LOC104606556, LOC104591797, LOC104597936

Identifier: PWY-6952
Pathway class: Glycerol Degradation
Linked pathways: glycerone phosphate -> glycolysis I (from glucose 6-phosphate)
Evidence in the reference record: experimental

Summary (from the reference record of this pathway):
Escherichia coli K12 possesses two systems the salvage of glycerophosphoryl diesters, the Glp system and the Ugp system.

In the Glp system, the glpQ gene encodes a periplasmic glycerophosphoryl diester phosphodiesterase (periplasmic GDP) which hydrolyzes deacylated phospholipids to an alcohol and sn-glycerol 3-phosphate. The latter is then transported into the cell by the GlpT transporter. Periplasmic GDP is specific for the glycerophospho- moiety of the substrate, while the alcohol can be any one of several alcohols. This provides the cell with the capability of channeling a wide variety of glycerophosphodiesters into the glpQT-encoded dissimilatory system.

In the Ugp system the diesters are hydrolyzed during transport at the cytoplasmic side of the inner membrane to sn-glycerol 3-phosphate and an alcohol by a cytoplasmic GDP, an enzyme encoded by the ugpQ gene. The Ugp system is induced when the cells are starved for inorganic phospate, which is generates phosphate by the system [PMID 1851953].

In Escherichia coli sn-glycerol 3-phosphate can be further metabolized to glycerone phosphate by either of two membrane-bound enzymes, depending on the growth conditions. The presumed role of this process is the salvage of glycerol and glycerol phosphates generated by the breakdown of phospholipids and triacylglycerol. Under aerobic conditions, a homodimeric aerobic glycerol-3-P dehydrogenase (encoded by the glpD gene) is produced, which can accept either oxygen or nitrate as the electron acceptor [PMID 340460]. Under anaerobic conditions, a different glycerol-3-P dehydrogenase is preferentially expressed. This tri-heteromeric protein complex, which is encoded by the glpACB operon, channels the electrons from sn-glycerol 3-phosphate to either fumarate or nitrate [PMID 3286606].
